A KEGG organism pathway
Organism: Etheostoma cragini (Arkansas darter) (Eukaryotes > Animals > Fishes > other Teleostei)
Derived from the reference map by orthology, which does not show that the pathway is active here.

Interactions and regulation (reference wiring, genes placed by orthology):
* Key: -> activation, -| inhibition, => induced expression, =| repressed expression, --- binding, -+- dissociation, ..> indirect effect, -/- lost interaction, ... state change.
* irak4 --- myd88
* nfkbiab/117961674 [NFKBIA] --- rel
* fbxw11a -> nfkbiab/117961674 [NFKBIA] (ubiquitination)
* duox -> Hydrogen peroxide
* mapk12b group (mapk12b, mapk11, mapk14b, mapk14a, mapk13, mapk12a, zgc:171775) -> atf2 (phosphorylation)
* ube2d1b group (ube2d1b, ube2d4, ube2d2, 117935863 [UBE2D], 117960900 [UBE2D]) --- ube2v1/ube2v2/117947039 [UBE2V]; birc2
* ube2v1/ube2v2/117947039 [UBE2V] --- ube2nb/ube2na
* birc2 --- ube2nb/ube2na
* birc2 --- casp10/casp8/117954806 [CASP8] (ubiquitination)
* casp10/casp8/117954806 [CASP8] --- fadd
* map3k7/117935477 [MAP3K7] -> map2k7 (phosphorylation)
* map3k7/117935477 [MAP3K7] --- tab2
* map2k7 -> mapk8b group (mapk8b, mapk9, mapk10, mapk8a) (phosphorylation)

Genes:
* pglyrp2 (117935072): peptidoglycan recognition protein [K01446]
* pglyrp5 (117942057): peptidoglycan recognition protein [K01446]
* 117958115: peptidoglycan recognition protein [K01446]
* fadd (117942648): FAS-associated death domain protein [K02373]
* fbxw11a (117951202): F-box and WD-40 domain protein 1/11 [K03362]
* casp10 (117953418): caspase-8 isoform X1 [K04398; EC 3.4.22.61]
* casp8 (117954805): caspase-8 [K04398; EC 3.4.22.61]
* 117954806: caspase-8-like [K04398; EC 3.4.22.61]
* tab2 (117961933): TGF-beta-activated kinase 1 and MAP3K7-binding protein 2 isoform X1 [K04404]
* 117935477: mitogen-activated protein kinase kinase kinase 7-like [K04427; EC 2.7.11.25]
* map3k7 (117961374): mitogen-activated protein kinase kinase kinase 7 isoform X1 [K04427; EC 2.7.11.25]
* map3k4 (117960393): mitogen-activated protein kinase kinase kinase 4 isoform X1 [K04428; EC 2.7.11.25]
* map2k7 (117957114): dual specificity mitogen-activated protein kinase kinase 7 isoform X1 [K04431; EC 2.7.12.2]
* mapk8b (117936667): mitogen-activated protein kinase 8 isoform X1 [K04440; EC 2.7.11.24]
* mapk9 (117952085): mitogen-activated protein kinase 9 [K04440; EC 2.7.11.24]
* mapk10 (117959822): mitogen-activated protein kinase 10 isoform X1 [K04440; EC 2.7.11.24]
* mapk8a (117960867): mitogen-activated protein kinase 8 isoform X1 [K04440; EC 2.7.11.24]
* mapk12b (117938704): mitogen-activated protein kinase 12b [K04441; EC 2.7.11.24]
* mapk11 (117938858): mitogen-activated protein kinase 11 isoform X1 [K04441; EC 2.7.11.24]
* mapk14b (117943738): mitogen-activated protein kinase 14B isoform X1 [K04441; EC 2.7.11.24]
* mapk14a (117947167): mitogen-activated protein kinase 14A isoform X1 [K04441; EC 2.7.11.24]
* zgc:171775 (117947245): STKc_p38 domain-containing protein [K04441; EC 2.7.11.24]
* mapk13 (117947999): mitogen-activated protein kinase 13 [K04441; EC 2.7.11.24]
* mapk12a (117948650): mitogen-activated protein kinase 12 [K04441; EC 2.7.11.24]
* jun (117949980): transcription factor AP-1 [K04448]
* 117953876: transcription factor AP-1-like [K04448]
* june (117959572): junE proto-oncogene, AP-1 transcription factor subunit [K04448]
* atf2 (117952621): cyclic AMP-dependent transcription factor ATF-2 isoform X1 [K04450]
* myd88 (117937605): myeloid differentiation primary response protein MyD88 [K04729]
* irak4 (117949437): interleukin-1 receptor-associated kinase 4 isoform X1 [K04733; EC 2.7.11.1]
* nfkbiab (117935665): nuclear factor of kappa light polypeptide gene enhancer in B-cells inhibitor, alpha b isoform X1 [K04734]
* 117961674: NF-kappa-B inhibitor alpha-like [K04734]
* 117935863: ubiquitin-conjugating enzyme E2 D2-like isoform X1 [K06689; EC 2.3.2.23]
* ube2d1b (117936774): ubiquitin-conjugating enzyme E2 D1b [K06689; EC 2.3.2.23]
* ube2d4 (117944269): ubiquitin-conjugating enzyme E2 D4 [K06689; EC 2.3.2.23]
* ube2d2 (117952063): ubiquitin-conjugating enzyme E2 D2 [K06689; EC 2.3.2.23]
* 117960900: ubiquitin-conjugating enzyme E2 D4-like [K06689; EC 2.3.2.23]
* ikbkb (117945478): inhibitor of nuclear factor kappa-B kinase subunit beta [K07209; EC 2.7.11.10]
* rel (117960122): proto-oncogene c-Rel [K09254]
* ank2b (117934606): ankyrin-2 [K09255]
* 117935502: ankyrin-2 [K09255]
* ube2nb (117938403): ubiquitin-conjugating enzyme E2Nb [K10580; EC 2.3.2.23]
* ube2na (117949270): ubiquitin-conjugating enzyme E2Na [K10580; EC 2.3.2.23]
* ube2v1 (117943794): ubiquitin-conjugating enzyme E2 variant [K10704]
* 117947039: ubiquitin-conjugating enzyme E2 variant [K10704]
* ube2v2 (117954558): ubiquitin-conjugating enzyme E2 variant [K10704]
* duox (117949674): dual oxidase 1 [K13411; EC 1.6.3.1, 1.11.1.-]
* birc2 (117955162): baculoviral IAP repeat-containing protein 2 [K16060]
* faf1 (117950508): FAS-associated factor 1 [K20703]

This pathway is Toll and Imd signaling pathway - Etheostoma cragini (Arkansas darter).
KEGG pathway ecra04624
Class: Organismal Systems > Immune system

Insects, such as Drosophila, have evolved complex mechanisms to combat microbial infection. TOLL and IMD pathways are responsible for the immune response that functions through the production of antimicrobial peptides (AMPs). The TOLL pathway mainly detects fungi, Gram-positive bacteria and virulence factors (proteases et al.). Activation of the TOLL pathway results in degradation of Cactus and localization of Dorsal and Dif to the nucleus. On the other hand, the IMD pathway responses to Gram-negative bacteria and leads to the activation of Relish. Dorsal, Dif and Relish induce the transcriptional up-regulation of AMPs in the nucleus.
